Organism: Durio zibethinus
Source: MapMan bin assignment (PLAZA 5.0)

Genes assigned to this bin (3):
- Duzib093G0287
- Duzib093G0571
- Duzib128G0484

MapMan bin: Vesicle trafficking > post-Golgi trafficking > vesicle tethering > RAB-GTPase membrane association > RAB-GDI displacement factor (GDF) activities > A-class Rab-GDF protein
Identifier: 22.3.4.4.3.1
Parent bin: Vesicle trafficking > post-Golgi trafficking > vesicle tethering > RAB-GTPase membrane association > RAB-GDI displacement factor (GDF) activities
